Valine, leucine and isoleucine degradation - Chlamydomonas reinhardtii
KEGG pathway cre00280
Organism: Chlamydomonas reinhardtii (Eukaryotes > Plants > Green algae > Chlorophyceae)
The steps and any description are KEGG's general ones. This genome's genes are matched to them by orthology.
Only part of this genome's gene assignments is listed here.
Class: Metabolism > Amino acid metabolism

Leucine degradation, leucine => acetoacetate + acetyl-CoA (module M00036, partly present)
Step 1: L-Leucine <=> 4-Methyl-2-oxopentanoate. L-Leucine + 2-Oxoglutarate <=> 4-Methyl-2-oxopentanoate + L-Glutamate (R01090, EC 2.6.1.42). Catalysed by branched-chain amino acid aminotransferase: CHLRE_02g081400v5, CHLRE_05g245900v5.
Step 2: 4-Methyl-2-oxopentanoate + Enzyme N6-(lipoyl)lysine => [Dihydrolipoyllysine-residue (2-methylpropanoyl)transferase] S-(3-methylbutanoyl)dihydrolipoyllysine. 4-Methyl-2-oxopentanoate + Thiamin diphosphate <=> 3-Methyl-1-hydroxybutyl-ThPP + CO2 (R07601, EC 1.2.4.4). Catalysed by 2-oxoisovalerate dehydrogenase E1 component subunit alpha: CHLRE_12g539900v5; 2-oxoisovalerate dehydrogenase E1 component subunit beta: CHLRE_06g311050v5. Then: 3-Methyl-1-hydroxybutyl-ThPP + Enzyme N6-(lipoyl)lysine <=> [Dihydrolipoyllysine-residue (2-methylpropanoyl)transferase] S-(3-methylbutanoyl)dihydrolipoyllysine + Thiamin diphosphate (R07602, EC 1.2.4.4). Catalysed by 2-oxoisovalerate dehydrogenase E1 component subunit alpha: CHLRE_12g539900v5; 2-oxoisovalerate dehydrogenase E1 component subunit beta: CHLRE_06g311050v5.
Step 3: [Dihydrolipoyllysine-residue (2-methylpropanoyl)transferase] S-(3-methylbutanoyl)dihydrolipoyllysine => 3-Methylbutanoyl-CoA + Enzyme N6-(dihydrolipoyl)lysine. Reaction R04097.
Step 4: Enzyme N6-(dihydrolipoyl)lysine => Enzyme N6-(lipoyl)lysine. Enzyme N6-(dihydrolipoyl)lysine + NAD+ <=> Enzyme N6-(lipoyl)lysine + NADH + H+ (R07618, EC 1.8.1.4). Catalysed by dihydrolipoyl dehydrogenase: CHLRE_01g016514v5, CHLRE_18g749847v5.
Step 5: From the product of step 3: 3-Methylbutanoyl-CoA => 3-Methylcrotonyl-CoA. 3-Methylbutanoyl-CoA + FAD <=> 3-Methylcrotonyl-CoA + FADH2 (R04095, EC 1.3.8.4, 1.3.8.7). Catalysed by acyl-CoA dehydrogenase: CHLRE_16g675850v5; isovaleryl-CoA dehydrogenase: CHLRE_06g296400v5.
Step 6: 3-Methylcrotonyl-CoA => 3-Methylglutaconyl-CoA. ATP + 3-Methylcrotonyl-CoA + HCO3- <=> ADP + Orthophosphate + 3-Methylglutaconyl-CoA (R04138, EC 6.4.1.4). Catalysed by 3-methylcrotonyl-CoA carboxylase beta subunit: CHLRE_03g181200v5.
Step 7: 3-Methylglutaconyl-CoA <=> (S)-3-Hydroxy-3-methylglutaryl-CoA. (S)-3-Hydroxy-3-methylglutaryl-CoA <=> 3-Methylglutaconyl-CoA + H2O (R02085, EC 4.2.1.18). Catalysed by methylglutaconyl-CoA hydratase: CHLRE_02g091850v5.
Step 8: (S)-3-Hydroxy-3-methylglutaryl-CoA => Acetoacetate. (S)-3-Hydroxy-3-methylglutaryl-CoA <=> Acetyl-CoA + Acetoacetate (R01360, EC 4.1.3.4). Catalysed by hydroxymethylglutaryl-CoA lyase: CHLRE_12g485550v5.

Further reactions
- 3-Methyl-2-oxobutanoic acid + Thiamin diphosphate => 2-Methyl-1-hydroxypropyl-ThPP. 3-Methyl-2-oxobutanoic acid + Thiamin diphosphate <=> 2-Methyl-1-hydroxypropyl-ThPP + CO2 (R07599, EC 1.2.4.4). Catalysed by 2-oxoisovalerate dehydrogenase E1 component subunit alpha: CHLRE_12g539900v5; 2-oxoisovalerate dehydrogenase E1 component subunit beta: CHLRE_06g311050v5.
- 2-Methyl-1-hydroxypropyl-ThPP + Enzyme N6-(lipoyl)lysine <=> [Dihydrolipoyllysine-residue (2-methylpropanoyl)transferase] S-(2-methylpropanoyl)dihydrolipoyllysine + Thiamin diphosphate (R07600, EC 1.2.4.4). Catalysed by 2-oxoisovalerate dehydrogenase E1 component subunit alpha: CHLRE_12g539900v5; 2-oxoisovalerate dehydrogenase E1 component subunit beta: CHLRE_06g311050v5.
- (S)-3-Methyl-2-oxopentanoic acid + Thiamin diphosphate => 2-Methyl-1-hydroxybutyl-ThPP. (S)-3-Methyl-2-oxopentanoic acid + Thiamin diphosphate <=> 2-Methyl-1-hydroxybutyl-ThPP + CO2 (R07603, EC 1.2.4.4). Catalysed by 2-oxoisovalerate dehydrogenase E1 component subunit alpha: CHLRE_12g539900v5; 2-oxoisovalerate dehydrogenase E1 component subunit beta: CHLRE_06g311050v5.
- Enzyme N6-(lipoyl)lysine + 2-Methyl-1-hydroxybutyl-ThPP => [Dihydrolipoyllysine-residue (2-methylpropanoyl)transferase] S-(2-methylbutanoyl)dihydrolipoyllysine + Thiamin diphosphate. 2-Methyl-1-hydroxybutyl-ThPP + Enzyme N6-(lipoyl)lysine <=> [Dihydrolipoyllysine-residue (2-methylpropanoyl)transferase] S-(2-methylbutanoyl)dihydrolipoyllysine + Thiamin diphosphate (R07604, EC 1.2.4.4). Catalysed by 2-oxoisovalerate dehydrogenase E1 component subunit alpha: CHLRE_12g539900v5; 2-oxoisovalerate dehydrogenase E1 component subunit beta: CHLRE_06g311050v5.
- (S)-2-Methylbutanoyl-CoA => 2-Methylbut-2-enoyl-CoA. (S)-2-Methylbutanoyl-CoA + Acceptor <=> 2-Methylbut-2-enoyl-CoA + Reduced acceptor (R03172, EC 1.3.8.7). Catalysed by acyl-CoA dehydrogenase: CHLRE_16g675850v5.
- 2-Methylacetoacetyl-CoA => Propanoyl-CoA + Acetyl-CoA. Propanoyl-CoA + Acetyl-CoA <=> CoA + 2-Methylacetoacetyl-CoA (R00927, EC 2.3.1.16). Catalysed by acetyl-CoA acyltransferase 1: CHLRE_17g723650v5.
- Acetyl-CoA <=> Acetoacetyl-CoA. 2 Acetyl-CoA <=> CoA + Acetoacetyl-CoA (R00238, EC 2.3.1.16, 2.3.1.9). Catalysed by acetyl-CoA C-acetyltransferase: CHLRE_02g146050v5; acetyl-CoA acyltransferase 1: CHLRE_17g723650v5.
- Acetyl-CoA + Acetoacetyl-CoA => (S)-3-Hydroxy-3-methylglutaryl-CoA. (S)-3-Hydroxy-3-methylglutaryl-CoA + CoA <=> Acetyl-CoA + H2O + Acetoacetyl-CoA (R01978, EC 2.3.3.10). Catalysed by hydroxymethylglutaryl-CoA synthase: CHLRE_16g678850v5.
- 2-Methylpropanoyl-CoA => 2-Methylprop-2-enoyl-CoA. 2-Methylpropanoyl-CoA + Acceptor <=> 2-Methylprop-2-enoyl-CoA + Reduced acceptor (R02661, EC 1.3.8.7). Catalysed by acyl-CoA dehydrogenase: CHLRE_16g675850v5.
- (S)-Methylmalonate semialdehyde => Methylmalonate. (S)-Methylmalonate semialdehyde + NAD+ + H2O <=> Methylmalonate + NADH + H+ (R03869, EC 1.2.1.3). Catalysed by aldehyde dehydrogenase (NAD+): CHLRE_01g033350v5, CHLRE_12g500150v5.
- L-Valine <=> 3-Methyl-2-oxobutanoic acid. L-Valine + 2-Oxoglutarate <=> 3-Methyl-2-oxobutanoic acid + L-Glutamate (R01214, EC 2.6.1.42). Catalysed by branched-chain amino acid aminotransferase: CHLRE_02g081400v5, CHLRE_05g245900v5.
- (R)-3-Amino-2-methylpropanoate <=> 2-Methyl-3-oxopropanoate. (R)-3-Amino-2-methylpropanoate + Pyruvate <=> 2-Methyl-3-oxopropanoate + L-Alanine (R02050, EC 2.6.1.40). Catalysed by alanine-glyoxylate transaminase / (R)-3-amino-2-methylpropionate-pyruvate transaminase: CHLRE_03g182800v5.
- 2-Methyl-3-oxopropanoate => Propanoyl-CoA. 2-Methyl-3-oxopropanoate + CoA + NAD+ <=> Propanoyl-CoA + CO2 + NADH + H+ (R00922, EC 1.2.1.27). Catalysed by malonate-semialdehyde dehydrogenase (acetylating) / methylmalonate-semialdehyde dehydrogenase: CHLRE_16g675650v5.
- L-Isoleucine <=> (S)-3-Methyl-2-oxopentanoic acid. L-Isoleucine + 2-Oxoglutarate <=> (S)-3-Methyl-2-oxopentanoic acid + L-Glutamate (R02199, EC 2.6.1.42). Catalysed by branched-chain amino acid aminotransferase: CHLRE_02g081400v5, CHLRE_05g245900v5.
